Pathway: Arginine and proline metabolism - Streptomyces cinereoruber
KEGG pathway scin00330
Organism: Streptomyces cinereoruber (Prokaryotes > Bacteria > Actinomycetota > Streptomyces)
Projected from a reference pathway through KEGG orthologs, so not all of it need apply to this organism.
Class: Metabolism > Amino acid metabolism

Proline metabolism (module M00972, complete in this genome)
1. L-Ornithine <=> L-Glutamate 5-semialdehyde. L-Ornithine + 2-Oxoglutarate <=> L-Glutamate 5-semialdehyde + L-Glutamate (R00667, EC 2.6.1.13). Catalysed by ornithine--oxo-acid transaminase: rocD (CP977_21235), CP977_28925.
2. L-Glutamate 5-semialdehyde <=> (S)-1-Pyrroline-5-carboxylate. L-Glutamate 5-semialdehyde <=> (S)-1-Pyrroline-5-carboxylate + H2O (R03314). Non-enzymatic.
3. (S)-1-Pyrroline-5-carboxylate <=> L-Proline. L-Proline + NAD+ <=> (S)-1-Pyrroline-5-carboxylate + NADH + H+ (R01248, EC 1.5.1.2). Catalysed by pyrroline-5-carboxylate reductase: proC (CP977_15410). Alternatively: L-Proline + NADP+ <=> (S)-1-Pyrroline-5-carboxylate + NADPH + H+ (R01251, EC 1.5.1.2). Catalysed by pyrroline-5-carboxylate reductase: proC.
4. L-Proline => (S)-1-Pyrroline-5-carboxylate. L-Proline + Quinone <=> (S)-1-Pyrroline-5-carboxylate + Hydroquinone (R01253, EC 1.5.5.2). Catalysed by proline dehydrogenase: CP977_24400.

Proline biosynthesis, glutamate => proline (module M00015, complete in this genome)
1. L-Glutamate => L-Glutamyl 5-phosphate. ATP + L-Glutamate <=> ADP + L-Glutamyl 5-phosphate (R00239, EC 2.7.2.11). Catalysed by glutamate 5-kinase: CP977_11570.
2. L-Glutamyl 5-phosphate => L-Glutamate 5-semialdehyde. L-Glutamate 5-semialdehyde + Orthophosphate + NADP+ <=> L-Glutamyl 5-phosphate + NADPH + H+ (R03313, EC 1.2.1.41). Catalysed by glutamate-5-semialdehyde dehydrogenase: CP977_11560.
3. L-Glutamate 5-semialdehyde <=> (S)-1-Pyrroline-5-carboxylate. L-Glutamate 5-semialdehyde <=> (S)-1-Pyrroline-5-carboxylate + H2O (R03314). Non-enzymatic.
4. (S)-1-Pyrroline-5-carboxylate <=> L-Proline. Reaction R01251 (proC), as in step 3 of module M00972.

GABA biosynthesis, eukaryotes, putrescine => GABA (module M00135, complete in this genome)
1. Putrescine => N-Acetylputrescine. Reaction R01156. No gene is listed for this step.
2. N-Acetylputrescine => N4-Acetylaminobutanal. N-Acetylputrescine + H2O + Oxygen <=> N4-Acetylaminobutanal + Ammonia + Hydrogen peroxide (R04025, EC 1.4.3.4). Catalysed by monoamine oxidase: CP977_30170.
3. N4-Acetylaminobutanal => 4-Acetamidobutanoate. N4-Acetylaminobutanal + NAD+ + H2O <=> 4-Acetamidobutanoate + NADH + H+ (R05050, EC 1.2.1.3). Catalysed by aldehyde dehydrogenase (NAD+): CP977_21555, CP977_30810, CP977_31060, CP977_31130, CP977_32070, CP977_07575, CP977_15775.
4. 4-Acetamidobutanoate => 4-Aminobutanoate. Reaction R01987. No gene is listed for this step.

Polyamine biosynthesis, arginine => agmatine => putrescine => spermidine (module M00133, partly present)
1. L-Arginine => Agmatine. L-Arginine <=> Agmatine + CO2 (R00566, EC 4.1.1.19). Catalysed by arginine decarboxylase: CP977_31705.
2. Agmatine => Putrescine. Reaction R01157. No gene is listed for this step.
3. New starting compound: S-Adenosyl-L-methionine => S-Adenosylmethioninamine. Reaction R00178. No gene is listed for this step.
4. S-Adenosylmethioninamine + Putrescine => Spermidine. S-Adenosylmethioninamine + Putrescine <=> 5'-Methylthioadenosine + Spermidine (R01920, EC 2.5.1.16). Catalysed by spermidine synthase: CP977_16505.

Further reactions
  gamma-L-Glutamylputrescine => gamma-Glutamyl-gamma-aminobutyraldehyde. gamma-L-Glutamylputrescine + H2O + Oxygen <=> gamma-Glutamyl-gamma-aminobutyraldehyde + Ammonia + Hydrogen peroxide (R07415, EC 1.4.3.-). Catalysed by gamma-glutamylputrescine oxidase: CP977_30330.
  L-Arginine <=> Guanidinoacetate. L-Arginine + Glycine <=> L-Ornithine + Guanidinoacetate (R00565, EC 2.1.4.1). Catalysed by glycine amidinotransferase: CP977_31325.
  L-Glutamate 5-semialdehyde => L-Glutamate. L-Glutamate 5-semialdehyde + NADP+ + H2O <=> L-Glutamate + NADPH + H+ (R13148, EC 1.2.1.88). Catalysed by 1-pyrroline-5-carboxylate dehydrogenase: pruA (CP977_24405).
  L-Arginine => L-Ornithine. L-Arginine + 2 H2O <=> L-Ornithine + CO2 + 2 Ammonia (R13308, EC 3.5.3.27). Catalysed by arginine dihydrolase: CP977_10285.
  N(omega)-Hydroxyarginine => Nitric oxide. 2 N(omega)-Hydroxyarginine + Reduced flavodoxin + 2 Oxygen <=> 2 L-Citrulline + 2 Nitric oxide + Oxidized flavodoxin + 2 H2O (R11713, EC 1.14.14.47). Catalysed by nitric-oxide synthase, bacterial: CP977_31915.
  4-Guanidinobutanamide => 4-Guanidinobutanoate. 4-Guanidinobutanamide + H2O <=> 4-Guanidinobutanoate + Ammonia (R03180, EC 3.5.1.4). Catalysed by amidase: CP977_27430, CP977_03975.
  4-Aminobutanoate => 4-Guanidinobutanoate. L-Arginine + 4-Aminobutanoate <=> L-Ornithine + 4-Guanidinobutanoate (R01989, EC 2.1.4.1). Catalysed by glycine amidinotransferase: CP977_31325.
  L-Arginine => N(omega)-Hydroxyarginine. 2 L-Arginine + 2 Reduced flavodoxin + 2 Oxygen <=> 2 N(omega)-Hydroxyarginine + 2 Oxidized flavodoxin + 2 H2O (R11712, EC 1.14.14.47). Catalysed by nitric-oxide synthase, bacterial: CP977_31915.
  Agmatine => N-Carbamoylputrescine. Agmatine + H2O <=> N-Carbamoylputrescine + Ammonia (R01416, EC 3.5.3.12). Catalysed by agmatine deiminase: CP977_24455.
  4-Aminobutyraldehyde => 4-Aminobutanoate. 4-Aminobutyraldehyde + NADP+ + H2O <=> 4-Aminobutanoate + NADPH + H+ (R01986, EC 1.2.1.3). Catalysed by aldehyde dehydrogenase (NAD+): CP977_21555, CP977_30810, CP977_31060, CP977_31130, CP977_32070, CP977_07575, CP977_15775.
  4-Aminobutyraldehyde => 4-Aminobutanoate. 4-Aminobutyraldehyde + NAD+ + H2O <=> 4-Aminobutanoate + NADH + H+ (R02549, EC 1.2.1.3). Catalysed by aldehyde dehydrogenase (NAD+): CP977_21555, CP977_30810, CP977_31060, CP977_31130, CP977_32070, CP977_07575, CP977_15775.
  Putrescine => N-Acetylputrescine. Acetyl-CoA + Putrescine <=> CoA + N-Acetylputrescine (R01154, EC 2.3.1.57). Catalysed by diamine N-acetyltransferase: CP977_19055, CP977_19065.
  Creatinine => N-Methylhydantoin. Creatinine + H2O <=> N-Methylhydantoin + Ammonia (R02922, EC 3.5.4.21). Catalysed by cytosine/creatinine deaminase: CP977_20450.
  L-Glutamate 5-semialdehyde => L-Glutamate. L-Glutamate 5-semialdehyde + NAD+ + H2O <=> L-Glutamate + NADH + H+ (R00245, EC 1.2.1.88). Catalysed by 1-pyrroline-5-carboxylate dehydrogenase: pruA.
  (S)-1-Pyrroline-5-carboxylate => L-Glutamate. (S)-1-Pyrroline-5-carboxylate + NAD+ + 2 H2O <=> L-Glutamate + NADH + H+ (R00707, EC 1.2.1.88). Catalysed by 1-pyrroline-5-carboxylate dehydrogenase: pruA.
  L-1-Pyrroline-3-hydroxy-5-carboxylate => Hydroxyproline. Hydroxyproline + NAD+ <=> L-1-Pyrroline-3-hydroxy-5-carboxylate + NADH + H+ (R03291, EC 1.5.1.2). Catalysed by pyrroline-5-carboxylate reductase: proC.
  L-1-Pyrroline-3-hydroxy-5-carboxylate => Hydroxyproline. Hydroxyproline + NADP+ <=> L-1-Pyrroline-3-hydroxy-5-carboxylate + NADPH + H+ (R03293, EC 1.5.1.2). Catalysed by pyrroline-5-carboxylate reductase: proC.
  L-4-Hydroxyglutamate semialdehyde => L-erythro-4-Hydroxyglutamate. L-erythro-4-Hydroxyglutamate + NADH + H+ <=> L-4-Hydroxyglutamate semialdehyde + NAD+ + H2O (R05051, EC 1.2.1.88). Catalysed by 1-pyrroline-5-carboxylate dehydrogenase: pruA.
  L-erythro-4-Hydroxyglutamate => (4R)-4-Hydroxy-2-oxoglutarate. L-erythro-4-Hydroxyglutamate + 2-Oxoglutarate <=> (4R)-4-Hydroxy-2-oxoglutarate + L-Glutamate (R05052, EC 2.6.1.1). Catalysed by aspartate aminotransferase: CP977_20490.
  L-1-Pyrroline-3-hydroxy-5-carboxylate => L-erythro-4-Hydroxyglutamate. L-1-Pyrroline-3-hydroxy-5-carboxylate + NAD+ + 2 H2O <=> L-erythro-4-Hydroxyglutamate + NADH + H+ (R04444, EC 1.2.1.88). Catalysed by 1-pyrroline-5-carboxylate dehydrogenase: pruA.
  L-1-Pyrroline-3-hydroxy-5-carboxylate => L-erythro-4-Hydroxyglutamate. L-1-Pyrroline-3-hydroxy-5-carboxylate + NADP+ + 2 H2O <=> L-erythro-4-Hydroxyglutamate + NADPH + H+ (R04445, EC 1.2.1.88). Catalysed by 1-pyrroline-5-carboxylate dehydrogenase: pruA.
  L-Proline <=> D-Proline (R01255, EC 5.1.1.4). Catalysed by proline racemase: CP977_26230.
  Peptide => L-Proline. Peptide + H2O <=> L-Proline + Peptide (R00135, EC 3.4.11.5). Catalysed by proline iminopeptidase: pip (CP977_18150).

Other genes on the map
  speB (CP977_12345): agmatinase [K25365; EC 3.5.3.7, 3.5.3.10]

Compounds on the reference map, across all species
Peptide; S-Adenosyl-L-methionine; Pyruvate; L-Glutamate; Glyoxylate; L-Arginine; L-Ornithine; Urea; Putrescine; L-Proline; Agmatine; Sarcosine; p-Coumaroyl-CoA; Creatine; Spermidine; 4-Aminobutanoate; Feruloyl-CoA; 5-Aminopentanoate; N-Carbamoylputrescine; L-Aspartate 4-semialdehyde; Nitric oxide; 4-Aminobutyraldehyde; Guanidinoacetate; Spermine; D-Proline; Creatinine; Homocarnosine; 1,3-Diaminopropane; 4-Guanidinobutanoate; N-Carbamoylsarcosine; 5-Amino-2-oxopentanoic acid; S-Adenosylmethioninamine; Hydroxyproline; L-Glutamate 5-semialdehyde; N-Acetyl-L-glutamate 5-semialdehyde; Nopaline; Phosphocreatine; N-Methylhydantoin; 4-Guanidinobutanal; N-Acetylputrescine; 4-Acetamidobutanoate; 4-Guanidinobutanamide; Phosphoguanidinoacetate; L-Glutamyl 5-phosphate; N2-Succinyl-L-arginine; Norspermidine; N2-Succinyl-L-ornithine; 1-Pyrroline-2-carboxylate; 5-Guanidino-2-oxopentanoate; (S)-1-Pyrroline-5-carboxylate; Octopine; L-1-Pyrroline-3-hydroxy-5-carboxylate; trans-3-Hydroxy-L-proline; N-Succinyl-L-glutamate; N-Succinyl-L-glutamate 5-semialdehyde; N(omega)-Hydroxyarginine; N4-Acetylaminobutanal; L-4-Hydroxyglutamate semialdehyde; L-Arginine phosphate; (4R)-4-Hydroxy-2-oxoglutarate; L-erythro-4-Hydroxyglutamate; Feruloylputrescine; gamma-L-Glutamylputrescine; gamma-Glutamyl-gamma-aminobutyraldehyde; 4-(L-gamma-Glutamylamino)butanoate; Carboxyspermidine; Carboxynorspermidine; p-Coumaroylputrescine; cis-3-Hydroxy-L-proline

Modules complete in this genome
  GABA biosynthesis, eukaryotes, putrescine => GABA (M00135)
  Proline biosynthesis, glutamate => proline (M00015)
  Proline degradation, proline => glutamate (M00970)
  Proline metabolism (M00972)

Related pathways
  Citrate cycle (TCA cycle); Arginine biosynthesis; Alanine, aspartate and glutamate metabolism; Glycine, serine and threonine metabolism; Cysteine and methionine metabolism; Lysine degradation; beta-Alanine metabolism; D-Amino acid metabolism; Glutathione metabolism; Glyoxylate and dicarboxylate metabolism; Butanoate metabolism; Pantothenate and CoA biosynthesis
